Pathway: Glycolysis / Gluconeogenesis - Solanum pennellii
KEGG pathway spen00010
Organism: Solanum pennellii (Eukaryotes > Plants > Eudicots > Nightshade family)
The steps and any description are KEGG's general ones. This genome's genes are matched to them by orthology.
Class: Metabolism > Carbohydrate metabolism

Glycolysis is the process of converting glucose into pyruvate and generating small amounts of ATP (energy) and NADH (reducing power). It is a central pathway that produces important precursor metabolites: six-carbon compounds of glucose-6P and fructose-6P and three-carbon compounds of glycerone-P, glyceraldehyde-3P, glycerate-3P, phosphoenolpyruvate, and pyruvate. Acetyl-CoA, another important precursor metabolite, is produced by oxidative decarboxylation of pyruvate. When the enzyme genes of this pathway are examined in completely sequenced genomes, the reaction steps of three-carbon compounds from glycerone-P to pyruvate form a conserved core module, which is found in almost all organisms and which sometimes contains operon structures in bacterial genomes. Gluconeogenesis is a synthesis pathway of glucose from noncarbohydrate precursors. It is essentially a reversal of glycolysis with minor variations of alternative paths.

## Glycolysis (Embden-Meyerhof pathway), glucose => pyruvate (module M00001, complete in this genome)
1. alpha-D-Glucose => alpha-D-Glucose 6-phosphate. ATP + alpha-D-Glucose <=> ADP + alpha-D-Glucose 6-phosphate (R01786, EC 2.7.1.1). Catalysed by hexokinase: 107003275, 107007676, 107009599, 107014676, 107018433, 107021200.
2. alpha-D-Glucose 6-phosphate <=> D-Fructose 6-phosphate (R13199, EC 5.3.1.9). Catalysed by glucose-6-phosphate isomerase: 107007136.
3. D-Fructose 6-phosphate => D-Fructose 1,6-bisphosphate. ATP + D-Fructose 6-phosphate <=> ADP + D-Fructose 1,6-bisphosphate (R00756, EC 2.7.1.11). Catalysed by 6-phosphofructokinase 1: 107003204, 107007106, 107014614, 107015665, 107017008, 107018224, 107024204, 107027909.
4. D-Fructose 1,6-bisphosphate <=> Glycerone phosphate + D-Glyceraldehyde 3-phosphate (R01068, EC 4.1.2.13). Catalysed by fructose-bisphosphate aldolase, class I: 107001184, 107002377, 107010809, 107011094, 107020378, 107025910, 107031254.
5. Glycerone phosphate <=> D-Glyceraldehyde 3-phosphate. D-Glyceraldehyde 3-phosphate <=> Glycerone phosphate (R01015, EC 5.3.1.1). Catalysed by triosephosphate isomerase (TIM): 107002393, 107007743, 107017928, 107021278.
6. D-Glyceraldehyde 3-phosphate <=> 3-Phospho-D-glyceroyl phosphate. D-Glyceraldehyde 3-phosphate + Orthophosphate + NAD+ <=> 3-Phospho-D-glyceroyl phosphate + NADH + H+ (R01061, EC 1.2.1.12). Catalysed by glyceraldehyde 3-phosphate dehydrogenase (phosphorylating): 107002617, 107014621, 107018802, 107019178, 107020444, 107021480, 107023301.
7. 3-Phospho-D-glyceroyl phosphate <=> 3-Phospho-D-glycerate. ATP + 3-Phospho-D-glycerate <=> ADP + 3-Phospho-D-glyceroyl phosphate (R01512, EC 2.7.2.3). Catalysed by phosphoglycerate kinase: 107025333, 107025334, 107031747.
8. 3-Phospho-D-glycerate <=> 2-Phospho-D-glycerate. 2-Phospho-D-glycerate <=> 3-Phospho-D-glycerate (R01518, EC 5.4.2.11, 5.4.2.12). Catalysed by 2,3-bisphosphoglycerate-dependent phosphoglycerate mutase: 107016295, 107018099; 2,3-bisphosphoglycerate-independent phosphoglycerate mutase: 107025856; 2,3-bisphosphoglycerate-dependent phosphoglycerate mutase: 107008851.
9. 2-Phospho-D-glycerate <=> Phosphoenolpyruvate. 2-Phospho-D-glycerate <=> Phosphoenolpyruvate + H2O (R00658, EC 4.2.1.11). Catalysed by enolase 1/2/3: 107002586, 107015429, 107021128, 107031310.
10. Phosphoenolpyruvate => Pyruvate. ATP + Pyruvate <=> ADP + Phosphoenolpyruvate (R00200, EC 2.7.1.40). Catalysed by pyruvate kinase: 107002489, 107004573, 107008234, 107008384, 107014535, 107017677, 107023138, 107026752, 107029266, 107031147.

## Gluconeogenesis, oxaloacetate => fructose-6P (module M00003, complete in this genome)
1. Oxaloacetate => Phosphoenolpyruvate. ATP + Oxaloacetate <=> ADP + Phosphoenolpyruvate + CO2 (R00341, EC 4.1.1.49). Catalysed by phosphoenolpyruvate carboxykinase (ATP): 107006562, 107006719, 107017757, 107018256.
2. Phosphoenolpyruvate <=> 2-Phospho-D-glycerate. Reaction R00658 (107002586, 107015429, 107021128, 107031310), as in step 9 of module M00001.
3. 2-Phospho-D-glycerate <=> 3-Phospho-D-glycerate. Reaction R01518 (107016295, 107018099, 107025856, 107008851), as in step 8 of module M00001.
4. 3-Phospho-D-glycerate <=> 3-Phospho-D-glyceroyl phosphate. Reaction R01512 (107025333, 107025334, 107031747), as in step 7 of module M00001.
5. 3-Phospho-D-glyceroyl phosphate <=> D-Glyceraldehyde 3-phosphate. Reaction R01061 (107002617, 107014621, 107018802, 107019178, 107020444, 107021480, 107023301), as in step 6 of module M00001.
6. D-Glyceraldehyde 3-phosphate <=> Glycerone phosphate. Reaction R01015 (107002393, 107007743, 107017928, 107021278), as in step 5 of module M00001.
7. Glycerone phosphate + D-Glyceraldehyde 3-phosphate <=> D-Fructose 1,6-bisphosphate. Reaction R01068 (107001184, 107002377, 107010809, 107011094, 107020378, 107025910, 107031254), as in step 4 of module M00001.
8. D-Fructose 1,6-bisphosphate => D-Fructose 6-phosphate. D-Fructose 1,6-bisphosphate + H2O <=> D-Fructose 6-phosphate + Orthophosphate (R00762, EC 3.1.3.11). Catalysed by fructose-1,6-bisphosphatase I: 107002346, 107007544, 107017915, 107027028, 107031241.

## Pyruvate oxidation, pyruvate => acetyl-CoA (module M00307, complete in this genome)
1. Pyruvate + Thiamin diphosphate => 2-(alpha-Hydroxyethyl)thiamine diphosphate. Pyruvate + Thiamin diphosphate <=> 2-(alpha-Hydroxyethyl)thiamine diphosphate + CO2 (R00014, EC 1.2.4.1, 4.1.1.1). Catalysed by pyruvate dehydrogenase E1 component subunit alpha: 107007273, 107007280, 107018164, 107020505; pyruvate dehydrogenase E1 component subunit beta: 107014376, 107018007, 107018805, 107023500, 107028544; pyruvate decarboxylase: 107009317, 107022972, 107032099.
2. 2-(alpha-Hydroxyethyl)thiamine diphosphate + Enzyme N6-(lipoyl)lysine <=> [Dihydrolipoyllysine-residue acetyltransferase] S-acetyldihydrolipoyllysine + Thiamin diphosphate (R03270, EC 1.2.4.1). Catalysed by pyruvate dehydrogenase E1 component subunit alpha: 107007273, 107007280, 107018164, 107020505; pyruvate dehydrogenase E1 component subunit beta: 107014376, 107018007, 107018805, 107023500, 107028544.
3. [Dihydrolipoyllysine-residue acetyltransferase] S-acetyldihydrolipoyllysine <=> Acetyl-CoA + Enzyme N6-(dihydrolipoyl)lysine. Acetyl-CoA + Enzyme N6-(dihydrolipoyl)lysine <=> CoA + [Dihydrolipoyllysine-residue acetyltransferase] S-acetyldihydrolipoyllysine (R02569, EC 2.3.1.12). Catalysed by pyruvate dehydrogenase E2 component (dihydrolipoyllysine-residue acetyltransferase): 107004652, 107004750, 107020534, 107026245.
  Alternative to steps 1-3: Pyruvate => Acetyl-CoA. Pyruvate + CoA + NAD+ <=> Acetyl-CoA + CO2 + NADH + H+ (R00209, EC 1.2.1.104). Catalysed by pyruvate dehydrogenase E1 component subunit alpha: 107007273, 107007280, 107018164, 107020505; pyruvate dehydrogenase E1 component subunit beta: 107014376, 107018007, 107018805, 107023500, 107028544; dihydrolipoyl dehydrogenase: 107002080, 107007335, 107020311, 107020411; pyruvate dehydrogenase E2 component (dihydrolipoyllysine-residue acetyltransferase): 107004652, 107004750, 107020534, 107026245.
4. Enzyme N6-(dihydrolipoyl)lysine <=> Enzyme N6-(lipoyl)lysine. Enzyme N6-(dihydrolipoyl)lysine + NAD+ <=> Enzyme N6-(lipoyl)lysine + NADH + H+ (R07618, EC 1.8.1.4). Catalysed by dihydrolipoyl dehydrogenase: 107002080, 107007335, 107020311, 107020411.

## Further reactions
  alpha-D-Glucose <=> beta-D-Glucose (R01602, EC 5.1.3.3). Catalysed by aldose 1-epimerase: 107008723, 107008724, 107008725, 107008977, 107009249, 107012201, 107012293, 107027100.
  beta-D-Glucose => beta-D-Glucose 6-phosphate. ATP + beta-D-Glucose <=> ADP + beta-D-Glucose 6-phosphate (R01600, EC 2.7.1.1). Catalysed by hexokinase: 107003275, 107007676, 107009599, 107014676, 107018433, 107021200.
  alpha-D-Glucose 6-phosphate <=> beta-D-Glucose 6-phosphate (R02739, EC 5.1.3.15, 5.3.1.9). Catalysed by glucose-6-phosphate 1-epimerase: 107007926, 107008938, 107011330, 107026328, 107028741, 107032365; glucose-6-phosphate isomerase: 107007136.
  alpha-D-Glucose 6-phosphate <=> beta-D-Fructose 6-phosphate (R02740, EC 5.3.1.9). Catalysed by glucose-6-phosphate isomerase: 107007136.
  D-Fructose 6-phosphate <=> D-Fructose 1,6-bisphosphate. Diphosphate + D-Fructose 6-phosphate <=> Orthophosphate + D-Fructose 1,6-bisphosphate (R00764, EC 2.7.1.90). Catalysed by diphosphate-dependent phosphofructokinase: 107007353, 107011369, 107017591, 107024513.
  D-Glyceraldehyde 3-phosphate => 3-Phospho-D-glycerate. D-Glyceraldehyde 3-phosphate + NADP+ + H2O <=> 3-Phospho-D-glycerate + NADPH + H+ (R01058, EC 1.2.1.9). Catalysed by glyceraldehyde-3-phosphate dehydrogenase (NADP+): 107025988.
  2,3-Bisphospho-D-glycerate => 2-Phospho-D-glycerate. 2,3-Bisphospho-D-glycerate + H2O <=> 2-Phospho-D-glycerate + Orthophosphate (R09532, EC 3.1.3.80). Catalysed by multiple inositol-polyphosphate phosphatase / 2,3-bisphosphoglycerate 3-phosphatase: 107020361, 107021472.
  Pyruvate <=> Phosphoenolpyruvate. ATP + Pyruvate + Orthophosphate <=> AMP + Phosphoenolpyruvate + Diphosphate (R00206, EC 2.7.9.1). Catalysed by pyruvate, orthophosphate dikinase: 107005486.
  Acetate => Acetyl-CoA. ATP + Acetate + CoA <=> AMP + Diphosphate + Acetyl-CoA (R00235, EC 6.2.1.1). Catalysed by acetyl-CoA synthetase: 107011100, 107024319; acetate/butyrate---CoA ligase: 107005763, 107006622.
  2-(alpha-Hydroxyethyl)thiamine diphosphate => Acetaldehyde. Acetaldehyde + Thiamin diphosphate <=> 2-(alpha-Hydroxyethyl)thiamine diphosphate (R00755, EC 4.1.1.1). Catalysed by pyruvate decarboxylase: 107009317, 107022972, 107032099.
  Acetaldehyde <=> Acetate. Acetaldehyde + NAD+ + H2O <=> Acetate + NADH + H+ (R00710, EC 1.2.1.3). Catalysed by aldehyde dehydrogenase (NAD+): 107007514, 107008134, 107008790, 107011414, 107011716, 107014538, 107018675, 107023702, 107028772; aldehyde dehydrogenase family 7 member A1: 107014931.
  (S)-Lactate <=> Pyruvate. (S)-Lactate + NAD+ <=> Pyruvate + NADH + H+ (R00703, EC 1.1.1.27). Catalysed by L-lactate dehydrogenase: 107027161, 107027989.
  Ethanol <=> Acetaldehyde. Ethanol + NADP+ <=> Acetaldehyde + NADPH + H+ (R00746, EC 1.1.1.2). Catalysed by alcohol dehydrogenase (NADP+): 107029195, 107030686.
  Ethanol <=> Acetaldehyde. Ethanol + NAD+ <=> Acetaldehyde + NADH + H+ (R00754, EC 1.1.1.1). Catalysed by alcohol dehydrogenase: 107021143, 107026678, 107031985; S-(hydroxymethyl)glutathione dehydrogenase / alcohol dehydrogenase: 107002967, 107005347, 107012913, 107015605, 107017212, 107017227, 107017243, 107031395; alcohol dehydrogenase class-P: 107016240, 107021143, 107021607, 107026678, 107031985.
  D-Glucose 1-phosphate <=> alpha-D-Glucose 6-phosphate (R00959, EC 5.4.2.2). Catalysed by phosphoglucomutase: 107014518, 107017833.

## Compounds on the reference map, across all species
Pyruvate; Acetyl-CoA; D-Glucose; Acetate; Oxaloacetate; Thiamin diphosphate; Phosphoenolpyruvate; Acetaldehyde; D-Fructose 6-phosphate; D-Glucose 1-phosphate; Glycerone phosphate; D-Glyceraldehyde 3-phosphate; (S)-Lactate; 3-Phospho-D-glycerate; beta-D-Glucose; 3-Phospho-D-glyceroyl phosphate; alpha-D-Glucose; D-Fructose 1,6-bisphosphate; Ethanol; 2-Phospho-D-glycerate; alpha-D-Glucose 6-phosphate; 2,3-Bisphospho-D-glycerate; beta-D-Glucose 6-phosphate; Salicin; 2-(alpha-Hydroxyethyl)thiamine diphosphate; Arbutin; Arbutin 6-phosphate; Salicin 6-phosphate; Enzyme N6-(lipoyl)lysine; Enzyme N6-(dihydrolipoyl)lysine; [Dihydrolipoyllysine-residue acetyltransferase] S-acetyldihydrolipoyllysine

## Modules complete in this genome
  Glycolysis, core module involving three-carbon compounds (M00002)
  Gluconeogenesis, oxaloacetate => fructose-6P (M00003)
  Glycolysis (Embden-Meyerhof pathway), glucose => pyruvate (M00001)
  Pyruvate oxidation, pyruvate => acetyl-CoA (M00307)

## Related pathways
  Citrate cycle (TCA cycle); Pentose phosphate pathway; Starch and sucrose metabolism; Pyruvate metabolism; Propanoate metabolism; Carbon fixation by Calvin cycle
